Short day regulated expression of florigens

Organism: Physcomitrella patens
Source: Plant Reactome R-PPA-8934108; GO: inflorescence development (GO:0010229)

Inferred computationally, by protein orthology, from the curated rice pathway; names of forms and residue numbers follow that pathway's proteins.

Parent pathway: Inflorescence development

Steps in order:

1. Expression of Hd1 under short day photoperiod
Outputs: Homologues of Hd1
Takes place in: nucleoplasm
Where:
  Homologues of Hd1 = any of LOC112284672, LOC112288529, LOC112279182
Next: step 2

2. Expression of Ghd8 under short day photoperiod
Outputs: Homologues of Ghd8
Takes place in: nucleoplasm
Activated by: Homologues of Hd1
Where:
  Homologues of Ghd8 = any of LOC112290068, LOC112286845, LOC112292489

Genes (6): LOC112279182, LOC112284672, LOC112286845, LOC112288529, LOC112290068, LOC112292489